L-phenylalanine biosynthesis in Alkaliphilus peptidifermentans DSM 18978

Class: Amino-acid biosynthesis. Proteins placed by automatic annotation (unreviewed entries).

Sub-pathway: phenylpyruvate from prephenate
Step 1 of 1: prephenate dehydratase (EC 4.2.1.51). Genes: pheA (SAMN03080606_00846, A0A1G5DAS6)
  prephenate + H(+) = 3-phenylpyruvate + CO2 + H2O [RHEA:21648]
